phaeogem Schizocladia ischiensis: S-adenosyl-L-methionine salvage I
Organism: Schizocladia ischiensis
3 reactions and 7 genes.

1. S-Adenosyl-L-homocysteine homocysteinylribohydrolase (ADENOSYLHOMOCYSTEINE-NUCLEOSIDASE-RXN)
   S-adenosyl-L-homocysteine + H2O → S-ribosyl-L-homocysteine + adenine  (cytosol)
   Genes: (S_ischiensis_contig2_5316_1) or (S_ischiensis_contig58_15939_1)

2. 5-methyltetrahydropteroyltri-L-glutamate:L-homocysteine S-methyltransferase (HOMOCYSMET-RXN)
   5-methyltetrahydropteroyl tri-L-glutamate + L-homocysteine → tetrahydropteroyl tri-L-glutamate + L-methionine  (cytosol)
   Genes: (S_ischiensis_contig69_17908_1) or (S_ischiensis_contig4_11969_1)

3. ATP:L-methione S-adenosyltransferase (S-ADENMETSYN-RXN)
   ATP + L-methionine + H2O → S-adenosyl-L-methionine + phosphate + diphosphate  (cytosol)
   Genes: (S_ischiensis_contig2_5632_1) or (S_ischiensis_contig41_12637_1 and S_ischiensis_contig41_12638_1)

Genes: S_ischiensis_contig2_5316_1, S_ischiensis_contig58_15939_1, S_ischiensis_contig69_17908_1, S_ischiensis_contig4_11969_1, S_ischiensis_contig2_5632_1, S_ischiensis_contig41_12637_1, S_ischiensis_contig41_12638_1